beta-Lactam resistance - Acaryochloris marina
KEGG pathway amr01501
Organism: Acaryochloris marina (Prokaryotes > Bacteria > Cyanobacteriota > Acaryochloris)
Projected from a reference pathway through KEGG orthologs, so not all of it need apply to this organism.
Class: Human Diseases > Drug resistance: antimicrobial

Interactions and regulation (reference wiring, genes placed by orthology)
- Key: -> activation, -| inhibition, => induced expression, =| repressed expression, --- binding, -+- dissociation, ..> indirect effect, -/- lost interaction, ... state change.
- AM1_4306 [oxa] -| beta-Lactam antibiotics
- beta-Lactam antibiotics -| AM1_1703 [mrcA]; AM1_3437 [mrdA]; AM1_0847 [ftsI]
- AM1_1804 [penP] -| beta-Lactam antibiotics

Genes
- AM1_1804: beta-lactamase, putative [K17836; EC 3.5.2.6]
- AM1_1703: penicillin-binding protein 1A, putative [K05366; EC 2.4.99.28, 3.4.16.4]
- AM1_3437: penicillin-binding protein, putative [K05515; EC 3.4.16.4]
- AM1_0847: penicillin-binding protein, putative [K03587; EC 3.4.16.4]
- AM1_4306: beta-lactamase, putative [K17838; EC 3.5.2.6]
